Pathway: Epithelial cell signaling in Helicobacter pylori infection - Sulfurimonas sp. CVO
KEGG pathway sulc05120
Organism: Sulfurimonas sp. CVO (Prokaryotes > Bacteria > Campylobacterota > Sulfurimonas)
Projected from a reference pathway through KEGG orthologs, so not all of it need apply to this organism.
Class: Human Diseases > Infectious disease: bacterial

Genes
* CVO_00940: U32 family peptidase [K08303; EC 3.4.-.-]
